Organism: Lacisediminihabitans profunda. Proteins placed by automatic annotation (unreviewed entries).

Sub-pathway: (S)-malate from isocitrate
Step 2 of 2: malate synthase (EC 2.3.3.9). Genes: aceB (FVP33_14675, A0A5C8UM56)
  glyoxylate + acetyl-CoA + H2O = (S)-malate + CoA + H(+) [RHEA:18181]

Pathway: glyoxylate cycle (carbohydrate metabolism) in Lacisediminihabitans profunda.
